Organism: Paraburkholderia megapolitana. Proteins placed by automatic annotation (unreviewed entries).

Sub-pathway: L-valine from pyruvate
Step 1 of 4: acetolactate synthase (EC 2.2.1.6). Genes: SAMN05192543_11057 (A0A1I3TN99), SAMN05192543_11058 (A0A1I3TT00)
  2 pyruvate + H(+) = (2S)-2-acetolactate + CO2 [RHEA:25249]
Step 2 of 4: ketol-acid reductoisomerase (NADP(+)) (EC 1.1.1.86); ketol-acid reductoisomerase [NAD(P)(+)] (EC 1.1.1.383). Genes: ilvC (SAMN05192543_11056, A0A1I3TSS1)
  (2R)-2,3-dihydroxy-3-methylbutanoate + NADP(+) = (2S)-2-acetolactate + NADPH + H(+) [RHEA:22068]
  (2R,3R)-2,3-dihydroxy-3-methylpentanoate + NADP(+) = (S)-2-ethyl-2-hydroxy-3-oxobutanoate + NADPH + H(+) [RHEA:13493]
Step 3 of 4: dihydroxy-acid dehydratase (EC 4.2.1.9). Genes: ilvD (SAMN05192543_102878, A0A1I3H788), ilvD (SAMN05192543_106463, A0A1I3QP71)
  (2R,3R)-2,3-dihydroxy-3-methylpentanoate = (S)-3-methyl-2-oxopentanoate + H2O [RHEA:27694]
  (2R)-2,3-dihydroxy-3-methylbutanoate = 3-methyl-2-oxobutanoate + H2O [RHEA:24809]
Step 4 of 4: branched-chain-amino-acid transaminase (EC 2.6.1.42). Genes: ilvE (SAMN05192543_103194, A0A1I3IE32)
  L-valine + 2-oxoglutarate = 3-methyl-2-oxobutanoate + L-glutamate [RHEA:24813]
  L-leucine + 2-oxoglutarate = 4-methyl-2-oxopentanoate + L-glutamate [RHEA:18321]
  L-isoleucine + 2-oxoglutarate = (S)-3-methyl-2-oxopentanoate + L-glutamate [RHEA:24801]

Pathway: L-valine biosynthesis (amino-acid biosynthesis) in Paraburkholderia megapolitana.
